# KN538723.1_FG006 targets

Organism: Oryza longistaminata
Source: PlantRegMap
Method: promoter scan with the factor's binding motif, no further support

Genes with the motif in their promoter (331):
AMDW01015504.1_FG001, AMDW01034524.1_FG001, AMDW01036074.1_FG001, AMDW01036498.1_FG001, AMDW01037189.1_FG001, AMDW01037358.1_FG001, AMDW01038352.1_FG001, AMDW01038553.1_FG001, AMDW01038640.1_FG001, AMDW01038662.1_FG001, AMDW01039317.1_FG001, AMDW01039545.1_FG001, AMDW01040200.1_FG001, AMDW01040252.1_FG001, AMDW01040388.1_FG001, AMDW01040728.1_FG001, AMDW01040775.1_FG001, AMDW01040789.1_FG001, AMDW01069012.1_FG001, AMDW01075974.1_FG001, KN538681.1_FG210, KN538682.1_FG135, KN538682.1_FG221, KN538682.1_FG270, KN538684.1_FG007,
KN538684.1_FG098, KN538687.1_FG056, KN538688.1_FG097, KN538688.1_FG112, KN538691.1_FG013, KN538691.1_FG110, KN538694.1_FG012, KN538700.1_FG031, KN538700.1_FG035, KN538701.1_FG011, KN538701.1_FG037, KN538704.1_FG009, KN538704.1_FG038, KN538705.1_FG061, KN538709.1_FG108, KN538710.1_FG047, KN538714.1_FG001, KN538715.1_FG006, KN538715.1_FG015, KN538715.1_FG022, KN538715.1_FG023, KN538719.1_FG012, KN538719.1_FG083, KN538719.1_FG084, KN538721.1_FG099,
KN538721.1_FG100, KN538724.1_FG047, KN538725.1_FG018, KN538725.1_FG049, KN538726.1_FG004, KN538726.1_FG016, KN538731.1_FG010, KN538732.1_FG014, KN538732.1_FG030, KN538733.1_FG059, KN538734.1_FG037, KN538735.1_FG046, KN538736.1_FG010, KN538738.1_FG024, KN538739.1_FG018, KN538742.1_FG055, KN538742.1_FG058, KN538742.1_FG063, KN538744.1_FG001, KN538745.1_FG012, KN538745.1_FG024, KN538745.1_FG074, KN538748.1_FG012, KN538755.1_FG023, KN538756.1_FG072,
KN538757.1_FG004, KN538761.1_FG014, KN538762.1_FG003, KN538768.1_FG004, KN538769.1_FG010, KN538769.1_FG034, KN538774.1_FG001, KN538776.1_FG013, KN538778.1_FG002, KN538785.1_FG005, KN538789.1_FG005, KN538793.1_FG034, KN538800.1_FG002, KN538803.1_FG024, KN538803.1_FG031, KN538807.1_FG008, KN538810.1_FG025, KN538819.1_FG004, KN538819.1_FG009, KN538826.1_FG001, KN538830.1_FG011, KN538833.1_FG057, KN538834.1_FG047, KN538837.1_FG006, KN538838.1_FG046,
KN538845.1_FG014, KN538847.1_FG002, KN538849.1_FG008, KN538857.1_FG019, KN538862.1_FG008, KN538866.1_FG024, KN538875.1_FG007, KN538875.1_FG037, KN538881.1_FG001, KN538884.1_FG001, KN538885.1_FG004, KN538885.1_FG049, KN538886.1_FG021, KN538889.1_FG012, KN538894.1_FG016, KN538895.1_FG006, KN538896.1_FG023, KN538899.1_FG001, KN538899.1_FG011, KN538901.1_FG007, KN538919.1_FG017, KN538923.1_FG012, KN538945.1_FG001, KN538953.1_FG004, KN538976.1_FG017,
KN538981.1_FG002, KN538981.1_FG007, KN538981.1_FG008, KN538983.1_FG015, KN538985.1_FG015, KN538989.1_FG001, KN538994.1_FG009, KN538995.1_FG024, KN539005.1_FG012, KN539012.1_FG004, KN539013.1_FG019, KN539015.1_FG009, KN539036.1_FG003, KN539041.1_FG002, KN539041.1_FG017, KN539049.1_FG006, KN539061.1_FG022, KN539063.1_FG003, KN539067.1_FG009, KN539070.1_FG002, KN539073.1_FG012, KN539079.1_FG002, KN539082.1_FG013, KN539082.1_FG016, KN539089.1_FG011,
KN539097.1_FG019, KN539103.1_FG003, KN539103.1_FG011, KN539105.1_FG016, KN539106.1_FG015, KN539114.1_FG013, KN539140.1_FG009, KN539143.1_FG007, KN539159.1_FG007, KN539168.1_FG005, KN539169.1_FG003, KN539172.1_FG002, KN539179.1_FG013, KN539181.1_FG005, KN539184.1_FG006, KN539192.1_FG007, KN539197.1_FG006, KN539212.1_FG003, KN539220.1_FG003, KN539221.1_FG001, KN539221.1_FG007, KN539223.1_FG011, KN539224.1_FG007, KN539225.1_FG009, KN539240.1_FG004,
KN539246.1_FG015, KN539248.1_FG008, KN539264.1_FG001, KN539267.1_FG002, KN539273.1_FG005, KN539283.1_FG003, KN539291.1_FG005, KN539291.1_FG017, KN539291.1_FG019, KN539298.1_FG005, KN539302.1_FG020, KN539320.1_FG006, KN539354.1_FG002, KN539367.1_FG002, KN539387.1_FG012, KN539405.1_FG007, KN539415.1_FG001, KN539425.1_FG002, KN539427.1_FG012, KN539432.1_FG001, KN539434.1_FG004, KN539436.1_FG004, KN539441.1_FG005, KN539442.1_FG007, KN539445.1_FG008,
KN539448.1_FG002, KN539463.1_FG009, KN539465.1_FG010, KN539477.1_FG004, KN539477.1_FG007, KN539483.1_FG003, KN539490.1_FG005, KN539497.1_FG003, KN539497.1_FG004, KN539497.1_FG006, KN539497.1_FG008, KN539523.1_FG001, KN539572.1_FG003, KN539572.1_FG006, KN539589.1_FG005, KN539593.1_FG012, KN539602.1_FG005, KN539604.1_FG001, KN539611.1_FG004, KN539612.1_FG008, KN539620.1_FG002, KN539630.1_FG004, KN539647.1_FG002, KN539669.1_FG006, KN539670.1_FG005,
KN539684.1_FG002, KN539692.1_FG005, KN539702.1_FG002, KN539737.1_FG005, KN539739.1_FG009, KN539740.1_FG004, KN539747.1_FG007, KN539792.1_FG002, KN539797.1_FG001, KN539808.1_FG007, KN539810.1_FG005, KN539816.1_FG003, KN539816.1_FG006, KN539819.1_FG007, KN539819.1_FG009, KN539829.1_FG002, KN539861.1_FG004, KN539878.1_FG007, KN539881.1_FG007, KN539895.1_FG003, KN539931.1_FG003, KN539936.1_FG002, KN539947.1_FG003, KN539952.1_FG001, KN539964.1_FG007,
KN539988.1_FG001, KN539995.1_FG002, KN540001.1_FG001, KN540025.1_FG005, KN540089.1_FG002, KN540114.1_FG005, KN540124.1_FG004, KN540131.1_FG002, KN540133.1_FG004, KN540136.1_FG003, KN540142.1_FG001, KN540145.1_FG003, KN540160.1_FG002, KN540171.1_FG001, KN540177.1_FG001, KN540196.1_FG002, KN540216.1_FG002, KN540231.1_FG003, KN540267.1_FG003, KN540288.1_FG001, KN540296.1_FG002, KN540332.1_FG001, KN540336.1_FG001, KN540381.1_FG003, KN540427.1_FG003,
KN540455.1_FG003, KN540475.1_FG005, KN540483.1_FG002, KN540506.1_FG003, KN540554.1_FG006, KN540566.1_FG001, KN540567.1_FG002, KN540576.1_FG008, KN540586.1_FG002, KN540613.1_FG002, KN540619.1_FG003, KN540627.1_FG004, KN540673.1_FG001, KN540774.1_FG001, KN540808.1_FG001, KN540888.1_FG001, KN540904.1_FG005, KN540974.1_FG003, KN540983.1_FG002, KN541057.1_FG003, KN541117.1_FG001, KN541177.1_FG002, KN541245.1_FG001, KN541348.1_FG003, KN541497.1_FG002,
KN541501.1_FG001, KN541544.1_FG002, KN541599.1_FG001, KN541813.1_FG003, KN541817.1_FG001, KN541848.1_FG003, KN542014.1_FG001, KN542139.1_FG001, KN542224.1_FG002, KN542387.1_FG002, KN542405.1_FG003, KN542411.1_FG001, KN542415.1_FG001, KN542522.1_FG002, KN542685.1_FG001, KN542686.1_FG003, KN542842.1_FG001, KN542936.1_FG001, KN543205.1_FG002, KN543263.1_FG001, KN543272.1_FG002, KN543448.1_FG001, KN543558.1_FG002, KN543650.1_FG001, KN543836.1_FG001,
KN543921.1_FG001, KN544010.1_FG001, KN544325.1_FG001, KN544691.1_FG001, KN545059.1_FG001, KN545468.1_FG001
